L-proline biosynthesis in Fluviicola taffensis DSM 16823

Class: Amino-acid biosynthesis. Proteins placed by automatic annotation (unreviewed entries).

Sub-pathway: L-proline from L-glutamate 5-semialdehyde
Step 1 of 1: pyrroline-5-carboxylate reductase (EC 1.5.1.2). Genes: proC (Fluta_3537, F2ID91)
  L-proline + NAD(+) = (S)-1-pyrroline-5-carboxylate + NADH + 2 H(+) [RHEA:14105]
  L-proline + NADP(+) = (S)-1-pyrroline-5-carboxylate + NADPH + 2 H(+) [RHEA:14109]

Not placed at a step:
Other members. Genes: Fluta_4071 (F2IJD6)
